Organism: Ziziphus jujuba
Source: PlantRegMap
Method: promoter scan with the factor's binding motif, no further support

Genes with the motif in their promoter (284):
LOC107403343, LOC107403390, LOC107403580, LOC107403688, LOC107403706, LOC107403712, LOC107403715, LOC107403811, LOC107403936, LOC107404115, LOC107404353, LOC107404551, LOC107404559, LOC107404716, LOC107404758, LOC107404894, LOC107404912, LOC107405135, LOC107405159, LOC107405375, LOC107405464, LOC107405639, LOC107405717, LOC107405735, LOC107405838,
LOC107405860, LOC107406186, LOC107406795, LOC107406882, LOC107406910, LOC107406923, LOC107407337, LOC107407393, LOC107407425, LOC107407527, LOC107407655, LOC107407684, LOC107407710, LOC107407790, LOC107407839, LOC107407840, LOC107407850, LOC107407887, LOC107407903, LOC107407944, LOC107408105, LOC107408135, LOC107408137, LOC107408143, LOC107408145,
LOC107408153, LOC107408155, LOC107408180, LOC107408260, LOC107408263, LOC107408281, LOC107408296, LOC107408332, LOC107408345, LOC107408389, LOC107408548, LOC107408682, LOC107408693, LOC107408796, LOC107408830, LOC107409001, LOC107409111, LOC107409382, LOC107409472, LOC107409492, LOC107409583, LOC107409620, LOC107409719, LOC107409884, LOC107409962,
LOC107409989, LOC107410176, LOC107410257, LOC107410262, LOC107410536, LOC107411043, LOC107411163, LOC107411203, LOC107411372, LOC107411660, LOC107411677, LOC107411943, LOC107412096, LOC107412110, LOC107412166, LOC107412223, LOC107412291, LOC107412366, LOC107412648, LOC107412720, LOC107412954, LOC107413183, LOC107413244, LOC107413289, LOC107413382,
LOC107413399, LOC107413541, LOC107413773, LOC107414017, LOC107414075, LOC107414147, LOC107414161, LOC107414363, LOC107414422, LOC107414447, LOC107414637, LOC107414890, LOC107414899, LOC107415304, LOC107415560, LOC107415609, LOC107415827, LOC107415914, LOC107416005, LOC107416012, LOC107416024, LOC107416072, LOC107416155, LOC107416161, LOC107416253,
LOC107416332, LOC107416559, LOC107416629, LOC107416712, LOC107416859, LOC107417062, LOC107417202, LOC107417327, LOC107417397, LOC107417417, LOC107417868, LOC107417969, LOC107418036, LOC107418190, LOC107418316, LOC107418325, LOC107418350, LOC107418560, LOC107418589, LOC107418610, LOC107418623, LOC107418686, LOC107418766, LOC107418824, LOC107418830,
LOC107418882, LOC107418934, LOC107419017, LOC107419450, LOC107419522, LOC107419648, LOC107419707, LOC107419769, LOC107419851, LOC107420010, LOC107420366, LOC107420375, LOC107420602, LOC107420656, LOC107420717, LOC107421015, LOC107421130, LOC107421434, LOC107421778, LOC107421992, LOC107422078, LOC107422458, LOC107422641, LOC107422956, LOC107423224,
LOC107423343, LOC107423466, LOC107423480, LOC107423516, LOC107423531, LOC107423694, LOC107424169, LOC107424237, LOC107424240, LOC107424246, LOC107424349, LOC107424370, LOC107424428, LOC107424595, LOC107424604, LOC107424650, LOC107424801, LOC107424868, LOC107424870, LOC107424877, LOC107424938, LOC107425027, LOC107425123, LOC107425178, LOC107425252,
LOC107425256, LOC107425314, LOC107425757, LOC107425860, LOC107425873, LOC107425929, LOC107426007, LOC107426012, LOC107426215, LOC107426434, LOC107426707, LOC107426850, LOC107426949, LOC107426979, LOC107426981, LOC107427247, LOC107427304, LOC107427573, LOC107427585, LOC107427641, LOC107427727, LOC107427818, LOC107427874, LOC107428066, LOC107428379,
LOC107428760, LOC107428875, LOC107428897, LOC107428991, LOC107429065, LOC107429108, LOC107429264, LOC107429600, LOC107429813, LOC107429834, LOC107429964, LOC107429976, LOC107430007, LOC107430025, LOC107430026, LOC107430198, LOC107430290, LOC107430417, LOC107430526, LOC107430527, LOC107430621, LOC107430675, LOC107430757, LOC107430772, LOC107430829,
LOC107431799, LOC107432086, LOC107432168, LOC107432576, LOC107432631, LOC107432639, LOC107432703, LOC107432794, LOC107432795, LOC107433115, LOC107433217, LOC107433750, LOC107433941, LOC107433991, LOC107434078, LOC107434108, LOC107434288, LOC107434307, LOC107434403, LOC107434674, LOC107435133, LOC107435147, LOC107435228, LOC107435358, LOC107435398,
LOC107435415, LOC107435417, LOC107435580, LOC107435610, LOC107435851, LOC107435961, LOC107435965, TRNAD-GUC, TRNAF-GAA

Regulon: LOC107431430 targets
Product: auxin response factor 1
